Complex: Predicted complex DUSP8-KCNAB3-KCTD14-MAPK8 and others
Organism: Homo sapiens
Complex Portal accession: CPX-14206

Components:
1. KCNAB3 (Voltage-gated potassium channel subunit beta-3, UniProt O43448)
2. MAPK8 (Mitogen-activated protein kinase 8, UniProt P45983)
3. MAPK9 (Mitogen-activated protein kinase 9, UniProt P45984)
4. DUSP8 (Dual specificity protein phosphatase 8, UniProt Q13202)
5. KCTD14 (BTB/POZ domain-containing protein KCTD14, UniProt Q9BQ13)

hu.MAP: huMAP3_15127.1
Evidence: machine learning method evidence used in automatic assertion (ECO:0008004)